# ORGLA03G0015400 targets (part 1 of 2)

Organism: Oryza glaberrima
Source: PlantRegMap
Method: promoter motif matches that lie in conserved elements or pass the FunTFBS conservation filter

Targets with a functional binding site (FunTFBS) (686):
cemA, EPlOGLG00000000068, EPlOGLG00000000069, EPlOGLG00000000109, EPlOGLG00000000110, EPlOGLG00000000134, EPlOGLG00000000173, EPlOGLG00000000275, EPlOGLG00000000811, EPlOGLG00000000888, EPlOGLG00000001067, EPlOGLG00000001077, EPlOGLG00000001242, EPlOGLG00000001266, EPlOGLG00000001351, EPlOGLG00000001447, EPlOGLG00000001689, EPlOGLG00000001711, EPlOGLG00000001725, EPlOGLG00000001774, EPlOGLG00000001783, EPlOGLG00000001786, EPlOGLG00000001799, EPlOGLG00000001819, EPlOGLG00000001858,
EPlOGLG00000001968, EPlOGLG00000002107, EPlOGLG00000002152, EPlOGLG00000002169, EPlOGLG00000002289, EPlOGLG00000002309, EPlOGLG00000002321, EPlOGLG00000002329, EPlOGLG00000002399, EPlOGLG00000002418, EPlOGLG00000002501, EPlOGLG00000002535, EPlOGLG00000002540, EPlOGLG00000002709, EPlOGLG00000002754, EPlOGLG00000002778, EPlOGLG00000002794, EPlOGLG00000002981, EPlOGLG00000002988, EPlOGLG00000002996, EPlOGLG00000003017, EPlOGLG00000003077, EPlOGLG00000003079, EPlOGLG00000003106, EPlOGLG00000003833,
EPlOGLG00000003873, EPlOGLG00000004151, EPlOGLG00000004171, EPlOGLG00000004357, EPlOGLG00000004574, EPlOGLG00000004744, EPlOGLG00000004844, EPlOGLG00000005126, EPlOGLG00000005210, EPlOGLG00000005304, EPlOGLG00000005475, EPlOGLG00000005544, EPlOGLG00000005589, EPlOGLG00000005893, EPlOGLG00000005935, EPlOGLG00000006273, EPlOGLG00000006677, EPlOGLG00000007028, EPlOGLG00000007074, EPlOGLG00000007161, EPlOGLG00000007469, EPlOGLG00000007762, EPlOGLG00000007770, EPlOGLG00000007932, EPlOGLG00000007944,
EPlOGLG00000008053, EPlOGLG00000008243, EPlOGLG00000008366, EPlOGLG00000008389, EPlOGLG00000008493, EPlOGLG00000008686, EPlOGLG00000008792, EPlOGLG00000009166, EPlOGLG00000009334, EPlOGLG00000009656, EPlOGLG00000009663, EPlOGLG00000009835, EPlOGLG00000009845, EPlOGLG00000009863, EPlOGLG00000009953, EPlOGLG00000010492, EPlOGLG00000010519, EPlOGLG00000010597, EPlOGLG00000010608, EPlOGLG00000010691, EPlOGLG00000010934, EPlOGLG00000011631, EPlOGLG00000012037, EPlOGLG00000012682, EPlOGLG00000012917,
EPlOGLG00000013007, EPlOGLG00000013387, EPlOGLG00000013537, EPlOGLG00000013692, EPlOGLG00000013839, EPlOGLG00000014092, EPlOGLG00000014223, EPlOGLG00000014380, EPlOGLG00000014540, EPlOGLG00000014542, EPlOGLG00000014583, EPlOGLG00000014828, EPlOGLG00000014841, EPlOGLG00000015030, EPlOGLG00000015204, EPlOGLG00000015227, EPlOGLG00000015239, EPlOGLG00000015335, EPlOGLG00000015341, EPlOGLG00000015360, EPlOGLG00000015399, EPlOGLG00000015511, EPlOGLG00000015512, EPlOGLG00000015563, EPlOGLG00000015651,
EPlOGLG00000015665, EPlOGLG00000016184, EPlOGLG00000016244, EPlOGLG00000016367, EPlOGLG00000016413, EPlOGLG00000016609, EPlOGLG00000016697, EPlOGLG00000016838, EPlOGLG00000016876, EPlOGLG00000016979, EPlOGLG00000017515, EPlOGLG00000017612, EPlOGLG00000017666, EPlOGLG00000018022, EPlOGLG00000018097, EPlOGLG00000018113, EPlOGLG00000018176, EPlOGLG00000018339, EPlOGLG00000018468, EPlOGLG00000018469, EPlOGLG00000018494, EPlOGLG00000018596, EPlOGLG00000018652, EPlOGLG00000018687, EPlOGLG00000018691,
EPlOGLG00000018849, EPlOGLG00000018886, EPlOGLG00000018902, EPlOGLG00000018926, EPlOGLG00000019208, EPlOGLG00000019212, EPlOGLG00000019223, EPlOGLG00000019227, EPlOGLG00000019295, EPlOGLG00000019382, EPlOGLG00000019400, EPlOGLG00000019401, EPlOGLG00000019430, EPlOGLG00000019503, EPlOGLG00000019517, EPlOGLG00000019740, EPlOGLG00000019759, EPlOGLG00000019819, EPlOGLG00000019910, EPlOGLG00000019964, EPlOGLG00000019994, EPlOGLG00000020083, EPlOGLG00000020162, EPlOGLG00000020192, EPlOGLG00000020247,
EPlOGLG00000020588, EPlOGLG00000020602, EPlOGLG00000020832, EPlOGLG00000020887, EPlOGLG00000020991, EPlOGLG00000020993, EPlOGLG00000021111, EPlOGLG00000021193, EPlOGLG00000021212, EPlOGLG00000021474, EPlOGLG00000021493, EPlOGLG00000021928, EPlOGLG00000022233, EPlOGLG00000022429, EPlOGLG00000023048, EPlOGLG00000023346, EPlOGLG00000023431, EPlOGLG00000023448, EPlOGLG00000023473, EPlOGLG00000023542, EPlOGLG00000023552, EPlOGLG00000023561, EPlOGLG00000023784, EPlOGLG00000023799, EPlOGLG00000023803,
EPlOGLG00000024057, EPlOGLG00000024433, EPlOGLG00000024443, EPlOGLG00000024472, EPlOGLG00000024475, EPlOGLG00000024730, EPlOGLG00000024734, EPlOGLG00000024775, EPlOGLG00000024778, EPlOGLG00000024825, EPlOGLG00000025088, EPlOGLG00000025440, EPlOGLG00000025459, EPlOGLG00000025592, EPlOGLG00000025855, EPlOGLG00000025951, EPlOGLG00000025965, EPlOGLG00000026117, EPlOGLG00000026426, EPlOGLG00000026488, EPlOGLG00000026635, EPlOGLG00000026816, EPlOGLG00000026856, EPlOGLG00000026858, EPlOGLG00000026909,
EPlOGLG00000027057, EPlOGLG00000027146, EPlOGLG00000027198, EPlOGLG00000027630, EPlOGLG00000027819, EPlOGLG00000027962, EPlOGLG00000027979, EPlOGLG00000028029, EPlOGLG00000028193, EPlOGLG00000028322, EPlOGLG00000028363, EPlOGLG00000028391, EPlOGLG00000028606, EPlOGLG00000029015, EPlOGLG00000029029, EPlOGLG00000029059, EPlOGLG00000029085, EPlOGLG00000029129, EPlOGLG00000029272, EPlOGLG00000029585, EPlOGLG00000029589, EPlOGLG00000029667, EPlOGLG00000029775, EPlOGLG00000030204, EPlOGLG00000030445,
EPlOGLG00000030465, EPlOGLG00000030524, EPlOGLG00000030675, EPlOGLG00000030676, EPlOGLG00000030744, EPlOGLG00000030762, EPlOGLG00000030770, EPlOGLG00000030774, EPlOGLG00000030790, EPlOGLG00000030792, EPlOGLG00000030993, EPlOGLG00000031112, EPlOGLG00000031114, EPlOGLG00000031379, EPlOGLG00000031450, EPlOGLG00000031451, EPlOGLG00000031473, EPlOGLG00000031479, EPlOGLG00000031512, EPlOGLG00000031564, EPlOGLG00000031692, EPlOGLG00000031821, EPlOGLG00000031901, EPlOGLG00000032046, EPlOGLG00000032056,
EPlOGLG00000032185, EPlOGLG00000032228, EPlOGLG00000032663, EPlOGLG00000032780, EPlOGLG00000032974, EPlOGLG00000033032, EPlOGLG00000033087, EPlOGLG00000033198, EPlOGLG00000033298, EPlOGLG00000033305, EPlOGLG00000033523, EPlOGLG00000033645, EPlOGLG00000033948, EPlOGLG00000034084, EPlOGLG00000034255, EPlOGLG00000034294, EPlOGLG00000034371, EPlOGLG00000034760, EPlOGLG00000034976, EPlOGLG00000035137, EPlOGLG00000035265, EPlOGLG00000035610, EPlOGLG00000035653, EPlOGLG00000036081, EPlOGLG00000036097,
EPlOGLG00000036141, EPlOGLG00000036331, EPlOGLG00000036363, EPlOGLG00000036452, EPlOGLG00000036466, EPlOGLG00000036484, EPlOGLG00000036913, EPlOGLG00000037353, EPlOGLG00000037403, EPlOGLG00000037559, EPlOGLG00000037622, EPlOGLG00000037775, EPlOGLG00000037825, EPlOGLG00000038258, EPlOGLG00000038323, EPlOGLG00000038355, EPlOGLG00000038680, EPlOGLG00000038767, EPlOGLG00000038779, EPlOGLG00000038791, EPlOGLG00000038811, EPlOGLG00000038844, EPlOGLG00000038907, EPlOGLG00000039051, EPlOGLG00000039238,
EPlOGLG00000039345, EPlOGLG00000039505, EPlOGLG00000039511, EPlOGLG00000039823, EPlOGLG00000039890, EPlOGLG00000039961, EPlOGLG00000040054, EPlOGLG00000040422, EPlOGLG00000040859, EPlOGLG00000040954, EPlOGLG00000040957, EPlOGLG00000040960, EPlOGLG00000040964, EPlOGLG00000040978, EPlOGLG00000041022, EPlOGLG00000041026, EPlOGLG00000041075, EPlOGLG00000041146, matK, ndhC, ndhK, Ogla0085P19.24, ORGLA01G0002300, ORGLA01G0005400, ORGLA01G0018600,
ORGLA01G0018900, ORGLA01G0021700, ORGLA01G0022700, ORGLA01G0029200, ORGLA01G0038500, ORGLA01G0039000, ORGLA01G0044900, ORGLA01G0046600, ORGLA01G0050500, ORGLA01G0057500, ORGLA01G0067000, ORGLA01G0079500, ORGLA01G0107900, ORGLA01G0108500, ORGLA01G0127800, ORGLA01G0152000, ORGLA01G0154300, ORGLA01G0161500, ORGLA01G0165900, ORGLA01G0168800, ORGLA01G0170800, ORGLA01G0186100, ORGLA01G0186200, ORGLA01G0194200, ORGLA01G0210700,
ORGLA01G0215400, ORGLA01G0226800, ORGLA01G0245900, ORGLA01G0260800, ORGLA01G0265000, ORGLA01G0283500, ORGLA01G0311600, ORGLA01G0312000, ORGLA01G0314900, ORGLA01G0332000, ORGLA01G0344400, ORGLA01G0346400, ORGLA01G0357000, ORGLA01G0368000, ORGLA01G0371800, ORGLA01G0381000, ORGLA01G0405800, ORGLA02G0002200, ORGLA02G0008800, ORGLA02G0011100, ORGLA02G0018800, ORGLA02G0037000, ORGLA02G0041600, ORGLA02G0043800, ORGLA02G0049300,
ORGLA02G0049500, ORGLA02G0057800, ORGLA02G0058800, ORGLA02G0070100, ORGLA02G0079400, ORGLA02G0099500, ORGLA02G0103700, ORGLA02G0115100, ORGLA02G0118900, ORGLA02G0129400, ORGLA02G0133300, ORGLA02G0150800, ORGLA02G0176900, ORGLA02G0184700, ORGLA02G0191200, ORGLA02G0261100, ORGLA02G0287800, ORGLA02G0293900, ORGLA02G0295500, ORGLA02G0299200, ORGLA02G0317900, ORGLA02G0329300, ORGLA02G0330100, ORGLA02G0330700, ORGLA02G0331100,
ORGLA02G0335500, ORGLA02G0343600, ORGLA02G0360500, ORGLA03G0001100, ORGLA03G0008300, ORGLA03G0032200, ORGLA03G0037600, ORGLA03G0047400, ORGLA03G0059600, ORGLA03G0093900, ORGLA03G0094200, ORGLA03G0104300, ORGLA03G0119600, ORGLA03G0123200, ORGLA03G0123900, ORGLA03G0128400, ORGLA03G0159400, ORGLA03G0162500, ORGLA03G0182700, ORGLA03G0196900, ORGLA03G0203800, ORGLA03G0207900, ORGLA03G0251200, ORGLA03G0251600, ORGLA03G0262200,
ORGLA03G0274300, ORGLA03G0296500, ORGLA03G0302200, ORGLA03G0308200, ORGLA03G0312600, ORGLA03G0315300, ORGLA03G0318000, ORGLA03G0325400, ORGLA03G0329800, ORGLA03G0335100, ORGLA03G0346800, ORGLA03G0347300, ORGLA03G0350200, ORGLA03G0351800, ORGLA03G0360800, ORGLA03G0368700, ORGLA03G0369800, ORGLA03G0375600, ORGLA03G0376700, ORGLA03G0386300, ORGLA03G0387500, ORGLA03G0391000, ORGLA03G0395300, ORGLA03G0403300, ORGLA03G0411200,
ORGLA04G0006000, ORGLA04G0033000, ORGLA04G0052100, ORGLA04G0075300, ORGLA04G0076400, ORGLA04G0077300, ORGLA04G0082100, ORGLA04G0095700, ORGLA04G0096300, ORGLA04G0097400, ORGLA04G0098400, ORGLA04G0113400, ORGLA04G0113500, ORGLA04G0134000, ORGLA04G0137700, ORGLA04G0142400, ORGLA04G0147900, ORGLA04G0155900, ORGLA04G0164900, ORGLA04G0176000, ORGLA04G0197800, ORGLA04G0222300, ORGLA04G0232400, ORGLA04G0234100, ORGLA04G0260800,
ORGLA04G0261500, ORGLA04G0268900, ORGLA05G0003600, ORGLA05G0029000, ORGLA05G0039100, ORGLA05G0060200, ORGLA05G0077300, ORGLA05G0090800, ORGLA05G0093600, ORGLA05G0114600, ORGLA05G0117000, ORGLA05G0130000, ORGLA05G0138500, ORGLA05G0147000, ORGLA05G0164500, ORGLA05G0167800, ORGLA05G0169200, ORGLA05G0173800, ORGLA05G0183200, ORGLA05G0220700, ORGLA05G0221700, ORGLA05G0237800, ORGLA05G0240000, ORGLA06G0000500, ORGLA06G0025800,
ORGLA06G0026600, ORGLA06G0034900, ORGLA06G0036900, ORGLA06G0054700, ORGLA06G0074500, ORGLA06G0077700, ORGLA06G0086800, ORGLA06G0089200, ORGLA06G0090200, ORGLA06G0091400, ORGLA06G0091900, ORGLA06G0092400, ORGLA06G0099400, ORGLA06G0112900, ORGLA06G0117800, ORGLA06G0118000, ORGLA06G0149100, ORGLA06G0150700, ORGLA06G0156800, ORGLA06G0165000, ORGLA06G0192500, ORGLA06G0192600, ORGLA06G0212400, ORGLA06G0216100, ORGLA06G0231300,
ORGLA06G0262100, ORGLA06G0268000, ORGLA06G0273000, ORGLA06G0296900, ORGLA07G0013400, ORGLA07G0013500, ORGLA07G0041000, ORGLA07G0042400, ORGLA07G0048500, ORGLA07G0051800, ORGLA07G0066200, ORGLA07G0066900, ORGLA07G0068500, ORGLA07G0076000, ORGLA07G0084900, ORGLA07G0095200, ORGLA07G0099400, ORGLA07G0117700, ORGLA07G0125500, ORGLA07G0138400, ORGLA07G0141000, ORGLA07G0187400, ORGLA07G0188600, ORGLA07G0200200, ORGLA07G0217900,
ORGLA07G0218800, ORGLA07G0223500, ORGLA07G0227500, ORGLA07G0238700, ORGLA07G0239700, ORGLA07G0245600, ORGLA07G0250700, ORGLA07G0260600, ORGLA07G0267500, ORGLA08G0015500, ORGLA08G0029500, ORGLA08G0066800, ORGLA08G0069400, ORGLA08G0073400, ORGLA08G0083700, ORGLA08G0085100, ORGLA08G0094400, ORGLA08G0099300, ORGLA08G0109300, ORGLA08G0115700, ORGLA08G0119600, ORGLA08G0121500, ORGLA08G0134900, ORGLA08G0137800, ORGLA08G0139300,
ORGLA08G0142600, ORGLA08G0147800, ORGLA08G0153400, ORGLA08G0155000, ORGLA08G0155700, ORGLA08G0169400, ORGLA08G0185200, ORGLA08G0203500, ORGLA08G0228000, ORGLA08G0237200, ORGLA09G0003200, ORGLA09G0006500, ORGLA09G0011900, ORGLA09G0016500, ORGLA09G0023100, ORGLA09G0050600, ORGLA09G0133500, ORGLA09G0147300, ORGLA09G0154100, ORGLA09G0177300, ORGLA10G0023900, ORGLA10G0024800, ORGLA10G0035000, ORGLA10G0047400, ORGLA10G0072200,
ORGLA10G0079100, ORGLA10G0082100, ORGLA10G0085000, ORGLA10G0098400, ORGLA10G0118200, ORGLA10G0123200, ORGLA10G0141900, ORGLA10G0145800, ORGLA10G0145900, ORGLA10G0147800, ORGLA10G0155200, ORGLA10G0156500, ORGLA11G0031300, ORGLA11G0040200, ORGLA11G0057300, ORGLA11G0067600, ORGLA11G0081000, ORGLA11G0084200, ORGLA11G0093800, ORGLA11G0095700, ORGLA11G0098600, ORGLA11G0101000, ORGLA11G0105600, ORGLA11G0121500, ORGLA11G0124600,
ORGLA11G0139100, ORGLA11G0152700, ORGLA11G0157600, ORGLA11G0159500, ORGLA11G0163100, ORGLA11G0164800, ORGLA11G0169700, ORGLA11G0171700, ORGLA11G0181700, ORGLA11G0194600, ORGLA11G0205500, ORGLA11G0215500, ORGLA11G0215800, ORGLA12G0002600, ORGLA12G0004000, ORGLA12G0024200, ORGLA12G0027700, ORGLA12G0029700, ORGLA12G0035600, ORGLA12G0038100, ORGLA12G0062200, ORGLA12G0063300, ORGLA12G0065500, ORGLA12G0074200, ORGLA12G0100600,
ORGLA12G0107100, ORGLA12G0112300, ORGLA12G0120100, ORGLA12G0130100, ORGLA12G0146300, ORGLA12G0154300, ORGLA12G0159300, ORGLA12G0197400, ORGLA12G0198000, rps8, ycf3

Targets with a motif in a conserved element (2049):
atpA, atpH, cemA, clpP, eif(iso)4g, EPlOGLG00000000003, EPlOGLG00000000007, EPlOGLG00000000014, EPlOGLG00000000015, EPlOGLG00000000016, EPlOGLG00000000017, EPlOGLG00000000028, EPlOGLG00000000029, EPlOGLG00000000032, EPlOGLG00000000035, EPlOGLG00000000054, EPlOGLG00000000057, EPlOGLG00000000059, EPlOGLG00000000060, EPlOGLG00000000080, EPlOGLG00000000088, EPlOGLG00000000102, EPlOGLG00000000120, EPlOGLG00000000121, EPlOGLG00000000129,
EPlOGLG00000000130, EPlOGLG00000000141, EPlOGLG00000000143, EPlOGLG00000000150, EPlOGLG00000000151, EPlOGLG00000000156, EPlOGLG00000000157, EPlOGLG00000000177, EPlOGLG00000000333, EPlOGLG00000000334, EPlOGLG00000000337, EPlOGLG00000000590, EPlOGLG00000000644, EPlOGLG00000000664, EPlOGLG00000000775, EPlOGLG00000000809, EPlOGLG00000000836, EPlOGLG00000000908, EPlOGLG00000000923, EPlOGLG00000001007, EPlOGLG00000001013, EPlOGLG00000001037, EPlOGLG00000001050, EPlOGLG00000001073, EPlOGLG00000001081,
EPlOGLG00000001085, EPlOGLG00000001097, EPlOGLG00000001109, EPlOGLG00000001125, EPlOGLG00000001243, EPlOGLG00000001246, EPlOGLG00000001247, EPlOGLG00000001250, EPlOGLG00000001251, EPlOGLG00000001258, EPlOGLG00000001263, EPlOGLG00000001273, EPlOGLG00000001310, EPlOGLG00000001454, EPlOGLG00000001505, EPlOGLG00000001548, EPlOGLG00000001581, EPlOGLG00000001608, EPlOGLG00000001619, EPlOGLG00000001622, EPlOGLG00000001631, EPlOGLG00000001660, EPlOGLG00000001664, EPlOGLG00000001672, EPlOGLG00000001706,
EPlOGLG00000001747, EPlOGLG00000001785, EPlOGLG00000001787, EPlOGLG00000001803, EPlOGLG00000001813, EPlOGLG00000001821, EPlOGLG00000001827, EPlOGLG00000001834, EPlOGLG00000001850, EPlOGLG00000001872, EPlOGLG00000001928, EPlOGLG00000001932, EPlOGLG00000001940, EPlOGLG00000001966, EPlOGLG00000001977, EPlOGLG00000001989, EPlOGLG00000001995, EPlOGLG00000002020, EPlOGLG00000002101, EPlOGLG00000002104, EPlOGLG00000002113, EPlOGLG00000002179, EPlOGLG00000002202, EPlOGLG00000002228, EPlOGLG00000002265,
EPlOGLG00000002267, EPlOGLG00000002268, EPlOGLG00000002271, EPlOGLG00000002272, EPlOGLG00000002274, EPlOGLG00000002275, EPlOGLG00000002278, EPlOGLG00000002281, EPlOGLG00000002286, EPlOGLG00000002292, EPlOGLG00000002297, EPlOGLG00000002299, EPlOGLG00000002310, EPlOGLG00000002315, EPlOGLG00000002322, EPlOGLG00000002324, EPlOGLG00000002340, EPlOGLG00000002396, EPlOGLG00000002472, EPlOGLG00000002544, EPlOGLG00000002550, EPlOGLG00000002564, EPlOGLG00000002805, EPlOGLG00000002814, EPlOGLG00000002932,
EPlOGLG00000002943, EPlOGLG00000002946, EPlOGLG00000002951, EPlOGLG00000003091, EPlOGLG00000003101, EPlOGLG00000003108, EPlOGLG00000003109, EPlOGLG00000003113, EPlOGLG00000003119, EPlOGLG00000003124, EPlOGLG00000003125, EPlOGLG00000003128, EPlOGLG00000003140, EPlOGLG00000003148, EPlOGLG00000003154, EPlOGLG00000003159, EPlOGLG00000003163, EPlOGLG00000003175, EPlOGLG00000003177, EPlOGLG00000003283, EPlOGLG00000003508, EPlOGLG00000003616, EPlOGLG00000003636, EPlOGLG00000003755, EPlOGLG00000003796,
EPlOGLG00000003807, EPlOGLG00000003853, EPlOGLG00000003875, EPlOGLG00000003883, EPlOGLG00000003916, EPlOGLG00000004007, EPlOGLG00000004136, EPlOGLG00000004197, EPlOGLG00000004264, EPlOGLG00000004294, EPlOGLG00000004327, EPlOGLG00000004466, EPlOGLG00000004553, EPlOGLG00000004626, EPlOGLG00000004695, EPlOGLG00000004714, EPlOGLG00000004750, EPlOGLG00000004783, EPlOGLG00000005149, EPlOGLG00000005180, EPlOGLG00000005222, EPlOGLG00000005308, EPlOGLG00000005381, EPlOGLG00000005409, EPlOGLG00000005501,
EPlOGLG00000005572, EPlOGLG00000005613, EPlOGLG00000005676, EPlOGLG00000005721, EPlOGLG00000005816, EPlOGLG00000005927, EPlOGLG00000005942, EPlOGLG00000006027, EPlOGLG00000006368, EPlOGLG00000006514, EPlOGLG00000006523, EPlOGLG00000006558, EPlOGLG00000006587, EPlOGLG00000006629, EPlOGLG00000006705, EPlOGLG00000006973, EPlOGLG00000007263, EPlOGLG00000007348, EPlOGLG00000007362, EPlOGLG00000007386, EPlOGLG00000007404, EPlOGLG00000007630, EPlOGLG00000007653, EPlOGLG00000007788, EPlOGLG00000007816,
EPlOGLG00000007910, EPlOGLG00000007922, EPlOGLG00000007983, EPlOGLG00000007993, EPlOGLG00000008065, EPlOGLG00000008085, EPlOGLG00000008105, EPlOGLG00000008116, EPlOGLG00000008150, EPlOGLG00000008179, EPlOGLG00000008188, EPlOGLG00000008272, EPlOGLG00000008310, EPlOGLG00000008313, EPlOGLG00000008400, EPlOGLG00000008436, EPlOGLG00000008457, EPlOGLG00000008468, EPlOGLG00000008536, EPlOGLG00000008595, EPlOGLG00000008609, EPlOGLG00000008653, EPlOGLG00000008697, EPlOGLG00000008747, EPlOGLG00000008852,
EPlOGLG00000008869, EPlOGLG00000008916, EPlOGLG00000008960, EPlOGLG00000009091, EPlOGLG00000009178, EPlOGLG00000009293, EPlOGLG00000009372, EPlOGLG00000009473, EPlOGLG00000009557, EPlOGLG00000009631, EPlOGLG00000009693, EPlOGLG00000009797, EPlOGLG00000009909, EPlOGLG00000009918, EPlOGLG00000010031, EPlOGLG00000010049, EPlOGLG00000010128, EPlOGLG00000010247, EPlOGLG00000010297, EPlOGLG00000010546, EPlOGLG00000010578, EPlOGLG00000010613, EPlOGLG00000010645, EPlOGLG00000010656, EPlOGLG00000010690,
EPlOGLG00000010839, EPlOGLG00000010867, EPlOGLG00000010879, EPlOGLG00000010889, EPlOGLG00000010890, EPlOGLG00000010899, EPlOGLG00000010938, EPlOGLG00000010944, EPlOGLG00000010948, EPlOGLG00000011006, EPlOGLG00000011044, EPlOGLG00000011062, EPlOGLG00000011069, EPlOGLG00000011110, EPlOGLG00000011140, EPlOGLG00000011207, EPlOGLG00000011235, EPlOGLG00000011240, EPlOGLG00000011280, EPlOGLG00000011449, EPlOGLG00000011734, EPlOGLG00000011837, EPlOGLG00000011947, EPlOGLG00000011997, EPlOGLG00000012018,
EPlOGLG00000012035, EPlOGLG00000012049, EPlOGLG00000012112, EPlOGLG00000012151, EPlOGLG00000012210, EPlOGLG00000012212, EPlOGLG00000012223, EPlOGLG00000012229, EPlOGLG00000012236, EPlOGLG00000012442, EPlOGLG00000012447, EPlOGLG00000012545, EPlOGLG00000012608, EPlOGLG00000012609, EPlOGLG00000012690, EPlOGLG00000012726, EPlOGLG00000012751, EPlOGLG00000012825, EPlOGLG00000012854, EPlOGLG00000012911, EPlOGLG00000013066, EPlOGLG00000013169, EPlOGLG00000013210, EPlOGLG00000013280, EPlOGLG00000013288,
EPlOGLG00000013315, EPlOGLG00000013369, EPlOGLG00000013377, EPlOGLG00000013458, EPlOGLG00000013474, EPlOGLG00000013555, EPlOGLG00000013609, EPlOGLG00000013637, EPlOGLG00000013664, EPlOGLG00000013693, EPlOGLG00000013756, EPlOGLG00000013828, EPlOGLG00000013857, EPlOGLG00000014005, EPlOGLG00000014160, EPlOGLG00000014407, EPlOGLG00000014519, EPlOGLG00000014631, EPlOGLG00000014645, EPlOGLG00000014818, EPlOGLG00000014838, EPlOGLG00000014990, EPlOGLG00000015164, EPlOGLG00000015176, EPlOGLG00000015198,
EPlOGLG00000015361, EPlOGLG00000015364, EPlOGLG00000015536, EPlOGLG00000015550, EPlOGLG00000015568, EPlOGLG00000015700, EPlOGLG00000015717, EPlOGLG00000015751, EPlOGLG00000015763, EPlOGLG00000015853, EPlOGLG00000015920, EPlOGLG00000015990, EPlOGLG00000016008, EPlOGLG00000016032, EPlOGLG00000016050, EPlOGLG00000016192, EPlOGLG00000016276, EPlOGLG00000016299, EPlOGLG00000016424, EPlOGLG00000016530, EPlOGLG00000016576, EPlOGLG00000016587, EPlOGLG00000016602, EPlOGLG00000016617, EPlOGLG00000016655,
EPlOGLG00000016672, EPlOGLG00000016675, EPlOGLG00000016703, EPlOGLG00000016760, EPlOGLG00000016772, EPlOGLG00000016881, EPlOGLG00000016887, EPlOGLG00000016888, EPlOGLG00000016999, EPlOGLG00000017143, EPlOGLG00000017153, EPlOGLG00000017225, EPlOGLG00000017348, EPlOGLG00000017388, EPlOGLG00000017527, EPlOGLG00000017549, EPlOGLG00000017594, EPlOGLG00000017626, EPlOGLG00000017661, EPlOGLG00000017687, EPlOGLG00000017742, EPlOGLG00000017780, EPlOGLG00000017791, EPlOGLG00000017860, EPlOGLG00000018034,
EPlOGLG00000018045, EPlOGLG00000018054, EPlOGLG00000018075, EPlOGLG00000018093, EPlOGLG00000018125, EPlOGLG00000018148, EPlOGLG00000018254, EPlOGLG00000018349, EPlOGLG00000018438, EPlOGLG00000018441, EPlOGLG00000018442, EPlOGLG00000018447, EPlOGLG00000018451, EPlOGLG00000018454, EPlOGLG00000018457, EPlOGLG00000018458, EPlOGLG00000018460, EPlOGLG00000018466, EPlOGLG00000018483, EPlOGLG00000018485, EPlOGLG00000018487, EPlOGLG00000018591, EPlOGLG00000018604, EPlOGLG00000018609, EPlOGLG00000018624,
EPlOGLG00000018634, EPlOGLG00000018787, EPlOGLG00000018791, EPlOGLG00000018808, EPlOGLG00000018814, EPlOGLG00000018817, EPlOGLG00000018823, EPlOGLG00000018833, EPlOGLG00000018836, EPlOGLG00000018841, EPlOGLG00000018868, EPlOGLG00000018880, EPlOGLG00000018889, EPlOGLG00000018939, EPlOGLG00000018940, EPlOGLG00000019012, EPlOGLG00000019032, EPlOGLG00000019107, EPlOGLG00000019131, EPlOGLG00000019139, EPlOGLG00000019270, EPlOGLG00000019312, EPlOGLG00000019314, EPlOGLG00000019324, EPlOGLG00000019336,
EPlOGLG00000019342, EPlOGLG00000019372, EPlOGLG00000019375, EPlOGLG00000019377, EPlOGLG00000019467, EPlOGLG00000019519, EPlOGLG00000019548, EPlOGLG00000019635, EPlOGLG00000019646, EPlOGLG00000019661, EPlOGLG00000019672, EPlOGLG00000019711, EPlOGLG00000019737, EPlOGLG00000019743, EPlOGLG00000019747, EPlOGLG00000019749, EPlOGLG00000019757, EPlOGLG00000019780, EPlOGLG00000019784, EPlOGLG00000019791, EPlOGLG00000019797, EPlOGLG00000019852, EPlOGLG00000019886, EPlOGLG00000019903, EPlOGLG00000019930,
EPlOGLG00000019950, EPlOGLG00000019976, EPlOGLG00000020065, EPlOGLG00000020114, EPlOGLG00000020138, EPlOGLG00000020147, EPlOGLG00000020152, EPlOGLG00000020300, EPlOGLG00000020319, EPlOGLG00000020331, EPlOGLG00000020438, EPlOGLG00000020503, EPlOGLG00000020606, EPlOGLG00000020607, EPlOGLG00000020613, EPlOGLG00000020637, EPlOGLG00000020643, EPlOGLG00000020675, EPlOGLG00000020693, EPlOGLG00000020695, EPlOGLG00000020705, EPlOGLG00000020794, EPlOGLG00000020829, EPlOGLG00000020836, EPlOGLG00000020843,
EPlOGLG00000020874, EPlOGLG00000020910, EPlOGLG00000020929, EPlOGLG00000020959, EPlOGLG00000020964, EPlOGLG00000020968, EPlOGLG00000020972, EPlOGLG00000020981, EPlOGLG00000020982, EPlOGLG00000020990, EPlOGLG00000020994, EPlOGLG00000020999, EPlOGLG00000021039, EPlOGLG00000021067, EPlOGLG00000021148, EPlOGLG00000021165, EPlOGLG00000021180, EPlOGLG00000021294, EPlOGLG00000021309, EPlOGLG00000021357, EPlOGLG00000021358, EPlOGLG00000021387, EPlOGLG00000021466, EPlOGLG00000021531, EPlOGLG00000021603,
EPlOGLG00000021631, EPlOGLG00000021813, EPlOGLG00000021853, EPlOGLG00000021941, EPlOGLG00000022081, EPlOGLG00000022399, EPlOGLG00000022426, EPlOGLG00000022474, EPlOGLG00000022492, EPlOGLG00000022572, EPlOGLG00000022605, EPlOGLG00000022791, EPlOGLG00000022796, EPlOGLG00000022801, EPlOGLG00000022883, EPlOGLG00000022966, EPlOGLG00000022968, EPlOGLG00000022972, EPlOGLG00000023036, EPlOGLG00000023088, EPlOGLG00000023123, EPlOGLG00000023405, EPlOGLG00000023510, EPlOGLG00000023517, EPlOGLG00000023518,
EPlOGLG00000023668, EPlOGLG00000023724, EPlOGLG00000023833, EPlOGLG00000023876, EPlOGLG00000023879, EPlOGLG00000023973, EPlOGLG00000023989, EPlOGLG00000024055, EPlOGLG00000024119, EPlOGLG00000024120, EPlOGLG00000024156, EPlOGLG00000024169, EPlOGLG00000024203, EPlOGLG00000024215, EPlOGLG00000024251, EPlOGLG00000024262, EPlOGLG00000024294, EPlOGLG00000024428, EPlOGLG00000024442, EPlOGLG00000024446, EPlOGLG00000024456, EPlOGLG00000024457, EPlOGLG00000024504, EPlOGLG00000024525, EPlOGLG00000024533,
EPlOGLG00000024536, EPlOGLG00000024603, EPlOGLG00000024616, EPlOGLG00000024732, EPlOGLG00000024962, EPlOGLG00000024981, EPlOGLG00000025112, EPlOGLG00000025179, EPlOGLG00000025315, EPlOGLG00000025331, EPlOGLG00000025352, EPlOGLG00000025359, EPlOGLG00000025367, EPlOGLG00000025414, EPlOGLG00000025423, EPlOGLG00000025434, EPlOGLG00000025448, EPlOGLG00000025470, EPlOGLG00000025482, EPlOGLG00000025606, EPlOGLG00000025628, EPlOGLG00000025662, EPlOGLG00000025706, EPlOGLG00000025797, EPlOGLG00000025905,
EPlOGLG00000025906, EPlOGLG00000026162, EPlOGLG00000026167, EPlOGLG00000026176, EPlOGLG00000026250, EPlOGLG00000026270, EPlOGLG00000026308, EPlOGLG00000026312, EPlOGLG00000026322, EPlOGLG00000026470, EPlOGLG00000026533, EPlOGLG00000026535, EPlOGLG00000026647, EPlOGLG00000026682, EPlOGLG00000026697, EPlOGLG00000026715, EPlOGLG00000026733, EPlOGLG00000026798, EPlOGLG00000026893, EPlOGLG00000027026, EPlOGLG00000027034, EPlOGLG00000027118, EPlOGLG00000027137, EPlOGLG00000027151, EPlOGLG00000027164,
EPlOGLG00000027176, EPlOGLG00000027320, EPlOGLG00000027505, EPlOGLG00000027516, EPlOGLG00000027550, EPlOGLG00000027618, EPlOGLG00000027704, EPlOGLG00000027809, EPlOGLG00000027827, EPlOGLG00000027851, EPlOGLG00000027868, EPlOGLG00000027877, EPlOGLG00000027916, EPlOGLG00000027961, EPlOGLG00000027999, EPlOGLG00000028097, EPlOGLG00000028160, EPlOGLG00000028169, EPlOGLG00000028222, EPlOGLG00000028257, EPlOGLG00000028266, EPlOGLG00000028396, EPlOGLG00000028444, EPlOGLG00000028466, EPlOGLG00000028477
